Glycogen metabolism in Dinothrombium tinctorium

Class: Glycan biosynthesis. Proteins placed by automatic annotation (unreviewed entries).

Other members. Genes: B4U79_09919 (A0A3S3S131), B4U79_03057 (A0A443QWE5), B4U79_14260 (A0A443RR55)
